Thiamine metabolism - Cellulophaga lytica HI1
KEGG pathway clh00730
Organism: Cellulophaga lytica HI1 (Prokaryotes > Bacteria > Bacteroidota > Cellulophaga)
Derived from the reference map by orthology, which does not show that the pathway is active here.
Class: Metabolism > Metabolism of cofactors and vitamins

[Thiamine biosynthesis, prokaryotes, AIR (+ DXP/tyrosine) => TMP/TPP (module M00127, partly present)]
1) Sulfur-carrier protein => Adenylyl-[sulfur-carrier protein]. Reaction R07459. No gene is listed for this step.
2) Adenylyl-[sulfur-carrier protein] => Thiocarboxy-[sulfur-carrier protein]. Reaction R07461. No gene is listed for this step.
3) New starting compound: L-Tyrosine => Iminoglycine. L-Tyrosine + S-Adenosyl-L-methionine + Reduced acceptor <=> Iminoglycine + 4-Cresol + 5'-Deoxyadenosine + L-Methionine + Acceptor (R10246, EC 4.1.99.19). Catalysed by 2-iminoacetate synthase: thiH (IX49_09230).
4) 1-Deoxy-D-xylulose 5-phosphate + Iminoglycine + Thiocarboxy-[sulfur-carrier protein] => 2-[(2R,5Z)-2-Carboxy-4-methylthiazol-5(2H)-ylidene]ethyl phosphate. 1-Deoxy-D-xylulose 5-phosphate + Iminoglycine + Thiocarboxy-[sulfur-carrier protein] <=> 2-[(2R,5Z)-2-Carboxy-4-methylthiazol-5(2H)-ylidene]ethyl phosphate + Sulfur-carrier protein + 2 H2O (R10247, EC 2.8.1.10). Catalysed by thiazole synthase: IX49_09235.
5) 2-[(2R,5Z)-2-Carboxy-4-methylthiazol-5(2H)-ylidene]ethyl phosphate => 2-(2-Carboxy-4-methylthiazol-5-yl)ethyl phosphate. Reaction R09977. No gene is listed for this step.
6) New starting compound: Aminoimidazole ribotide => 4-Amino-2-methyl-5-(phosphooxymethyl)pyrimidine. Aminoimidazole ribotide + S-Adenosyl-L-methionine <=> 4-Amino-2-methyl-5-(phosphooxymethyl)pyrimidine + 5'-Deoxyadenosine + L-Methionine + Formate + CO (R03472, EC 4.1.99.17). Catalysed by phosphomethylpyrimidine synthase: IX49_09250.
7) 4-Amino-2-methyl-5-(phosphooxymethyl)pyrimidine => 4-Amino-5-hydroxymethyl-2-methylpyrimidine diphosphate. ATP + 4-Amino-2-methyl-5-(phosphooxymethyl)pyrimidine <=> ADP + 4-Amino-5-hydroxymethyl-2-methylpyrimidine diphosphate (R04509, EC 2.7.4.7). Catalysed by hydroxymethylpyrimidine/phosphomethylpyrimidine kinase: IX49_15240.
8) 4-Amino-5-hydroxymethyl-2-methylpyrimidine diphosphate + 2-(2-Carboxy-4-methylthiazol-5-yl)ethyl phosphate => Thiamin monophosphate. 4-Amino-5-hydroxymethyl-2-methylpyrimidine diphosphate + 2-(2-Carboxy-4-methylthiazol-5-yl)ethyl phosphate <=> Thiamin monophosphate + Diphosphate + CO2 (R10712, EC 2.5.1.3). Catalysed by thiamine-phosphate pyrophosphorylase: IX49_09240, IX49_09245.
9) Thiamin monophosphate => Thiamin diphosphate. ATP + Thiamin monophosphate <=> ADP + Thiamin diphosphate (R00617, EC 2.7.4.16). Catalysed by thiamine-monophosphate kinase: IX49_07390.

[Thiamine salvage pathway, HMP/HET => TMP (module M00899, partly present)]
1) 5-(2-Hydroxyethyl)-4-methylthiazole => 4-Methyl-5-(2-phosphooxyethyl)thiazole. Reaction R04448. No gene is listed for this step.
2) New starting compound: 4-Amino-5-hydroxymethyl-2-methylpyrimidine => 4-Amino-2-methyl-5-(phosphooxymethyl)pyrimidine. ATP + 4-Amino-5-hydroxymethyl-2-methylpyrimidine <=> ADP + 4-Amino-2-methyl-5-(phosphooxymethyl)pyrimidine (R03471, EC 2.7.1.49). Catalysed by hydroxymethylpyrimidine/phosphomethylpyrimidine kinase: IX49_15240.
3) 4-Amino-2-methyl-5-(phosphooxymethyl)pyrimidine => 4-Amino-5-hydroxymethyl-2-methylpyrimidine diphosphate. Reaction R04509 (IX49_15240), as in step 7 of module M00127.
4) 4-Amino-5-hydroxymethyl-2-methylpyrimidine diphosphate + 4-Methyl-5-(2-phosphooxyethyl)thiazole => Thiamin monophosphate. 4-Amino-5-hydroxymethyl-2-methylpyrimidine diphosphate + 4-Methyl-5-(2-phosphooxyethyl)thiazole <=> Diphosphate + Thiamin monophosphate (R03223, EC 2.5.1.3). Catalysed by thiamine-phosphate pyrophosphorylase: IX49_09240, IX49_09245.

[Further reactions]
  Glycine => Iminoglycine. Glycine + Oxygen <=> Iminoglycine + Hydrogen peroxide (R07463, EC 1.4.3.19). Catalysed by glycine oxidase: IX49_03575.
  Thiamin monophosphate => Thiamine. Thiamin monophosphate + H2O <=> Thiamine + Orthophosphate (R02135, EC 3.1.3.1, 3.1.3.100). Catalysed by alkaline phosphatase: IX49_12245; ribosome biogenesis GTPase / thiamine phosphate phosphatase: IX49_09860.
  Thiamin diphosphate => Thiamin monophosphate. Thiamin diphosphate + H2O <=> Thiamin monophosphate + Orthophosphate (R00615, EC 3.6.1.-). Catalysed by ribosome biogenesis GTPase / thiamine phosphate phosphatase: IX49_09860.
  Thiamin diphosphate => Thiamin triphosphate. Thiamin diphosphate + ADP <=> Thiamin triphosphate + AMP (R11319, EC 2.7.4.3). Catalysed by adenylate kinase: IX49_10505.
  D-Glyceraldehyde 3-phosphate + Pyruvate => 1-Deoxy-D-xylulose 5-phosphate. Pyruvate + D-Glyceraldehyde 3-phosphate <=> 1-Deoxy-D-xylulose 5-phosphate + CO2 (R05636, EC 2.2.1.7). Catalysed by 1-deoxy-D-xylulose-5-phosphate synthase: IX49_08080.
  [Enzyme]-cysteine + L-Cysteine => [Enzyme]-S-sulfanylcysteine. [Enzyme]-cysteine + L-Cysteine <=> [Enzyme]-S-sulfanylcysteine + L-Alanine (R07460, EC 2.8.1.7). Catalysed by cysteine desulfurase: IX49_16825.
